Protein homeostasis > ubiquitin-proteasome system > ubiquitin-fold protein deconjugation > SUMO deconjugation > peptidase (DeSI)
Coffea canephora, MapMan bin assignment (PLAZA 5.0)

Identifier: 19.2.3.2.5
Parent bin: Protein homeostasis > ubiquitin-proteasome system > ubiquitin-fold protein deconjugation > SUMO deconjugation

Genes assigned to this bin (1):
- Cc01_g17110
